EMBL GEMs Intrasporangium calvum DSM 43043: Carbohydrates and related molecules
Organism: Intrasporangium calvum DSM 43043
6 reactions and 2 genes.
The model file names no subsystems; reactions are grouped by the subsystem or pathway that their identifiers have in BiGG, VMH, KEGG or MetaCyc, so a group may be only a fragment of its pathway.

1. Aldehyde dehydrogenase  propanal  NAD
   H2O + NAD+ + Propanal => 2 H+ + NADH + Propionate (n-C3:0)  (cytosol)
   Genes: WP_013492055.1

2. Aldehyde dehydrogenase  aminoacetaldehyde  NAD
   H2O + NAD+ + Aminoacetaldehyde => Glycine + H+ + NADH  (cytosol)
   Genes: WP_013492055.1

3. Aldehyde dehydrogenase  hexanal  NAD, EC 1.2.1.3, 1.2.1.36, 1.2.1.48
   H2O + NAD+ + Hexanal => 2 H+ + Hexanoate (n-C6:0) + NADH  (cytosol)
   Genes: WP_013492055.1

4. Gluconokinase, EC 2.7.1.12
   ATP + D Gluconate => 6-Phospho-D-gluconate + ADP + H+  (cytosol)
   Genes: WP_013493283.1

5. Inositol catabolic reactions  lumped
   ATP + 2-Inosose => ADP + Dihydroxyacetone phosphate + 2 H+ + Malonate semialdehyde  (cytosol)

6. Methyl cis aconitase
   2-Methylcitrate <=> Methylisocitrate  (cytosol)

Genes: WP_013492055.1, WP_013493283.1